(R)-pantothenate biosynthesis in Comamonas kerstersii

Class: Cofactor biosynthesis. Proteins placed by automatic annotation (unreviewed entries).

Sub-pathway: (R)-pantoate from 3-methyl-2-oxobutanoate
Step 1 of 2: 3-methyl-2-oxobutanoate hydroxymethyltransferase (EC 2.1.2.11). Genes: panB (AS359_08080, A0A0W7YUZ9)
  (6R)-5,10-methylene-5,6,7,8-tetrahydrofolate + 3-methyl-2-oxobutanoate + H2O = 2-dehydropantoate + (6S)-5,6,7,8-tetrahydrofolate [RHEA:11824]

Sub-pathway: beta-alanine from L-aspartate
Step 1 of 1: aspartate 1-decarboxylase (EC 4.1.1.11). Genes: panD (AS359_08085, A0A0W7YV48)
  L-aspartate + H(+) = beta-alanine + CO2 [RHEA:19497]

Sub-pathway: (R)-pantothenate from (R)-pantoate and beta-alanine
Step 1 of 1: pantoate--beta-alanine ligase (AMP-forming) (EC 6.3.2.1). Genes: panC (AS359_08075, A0A0W7YUT1)
  (R)-pantoate + beta-alanine + ATP = (R)-pantothenate + AMP + diphosphate + H(+) [RHEA:10912]
